A KEGG organism pathway
Organism: Thalassomonas haliotis (Prokaryotes > Bacteria > other Gammaproteobacteria > Thalassomonas)
The steps and any description are KEGG's general ones. This genome's genes are matched to them by orthology.

Reactions:
- UDP-glucose <=> UDP-glucuronate. UDP-glucose + H2O + 2 NAD+ <=> UDP-glucuronate + 2 NADH + 2 H+ (R00286, EC 1.1.1.22). Catalysed by UDPglucose 6-dehydrogenase: H3N35_07625.
- D-Glucose 1-phosphate => UDP-glucose. UTP + D-Glucose 1-phosphate <=> Diphosphate + UDP-glucose (R00289, EC 2.7.7.9). Catalysed by UTP--glucose-1-phosphate uridylyltransferase: galU (H3N35_07630).
- D-Ribulose 5-phosphate <=> D-Xylulose 5-phosphate (R01529, EC 5.1.3.1). Catalysed by ribulose-phosphate 3-epimerase: rpe (H3N35_03205).

Name of this pathway: Pentose and glucuronate interconversions - Thalassomonas haliotis
KEGG pathway that00040
Class: Metabolism > Carbohydrate metabolism
